Gluconeogenesis in Maridesulfovibrio ferrireducens

Class: Carbohydrate biosynthesis. Proteins placed by automatic annotation (unreviewed entries).

Member: pyruvate, water dikinase (EC 2.7.9.2). Genes: SAMN05660337_0193 (A0A1G9BA55), SAMN05660337_1329 (A0A1G9F002), SAMN05660337_1966 (A0A1G9H1K4), SAMN05660337_2361 (A0A1G9HXR9), SAMN05660337_3319 (A0A1G9L7Q5)
  pyruvate + ATP + H2O = phosphoenolpyruvate + AMP + phosphate + 2 H(+) [RHEA:11364]
Member: triose-phosphate isomerase (EC 5.3.1.1). Genes: tpiA (SAMN05660337_2401, A0A1G9I286)
  D-glyceraldehyde 3-phosphate = dihydroxyacetone phosphate [RHEA:18585]
Other members. Genes: SAMN05660337_1805 (A0A1G9G3H8)
